A KEGG organism pathway
Organism: Mycolicibacterium goodii (Prokaryotes > Bacteria > Actinomycetota > Mycolicibacterium)
Derived from the reference map by orthology, which does not show that the pathway is active here.

Reaction sequence 1:
Step 1: 3-Phospho-D-glycerate => 3-Phosphonooxypyruvate. 3-Phospho-D-glycerate + NAD+ <=> 3-Phosphonooxypyruvate + NADH + H+ (R01513, EC 1.1.1.95). Catalysed by D-3-phosphoglycerate dehydrogenase / 2-oxoglutarate reductase: AFA91_27640.
Step 2: 3-Phosphonooxypyruvate => O-Phospho-L-serine. O-Phospho-L-serine + 2-Oxoglutarate <=> 3-Phosphonooxypyruvate + L-Glutamate (R04173, EC 2.6.1.52). Catalysed by phosphoserine aminotransferase: AFA91_12260.
Step 3: O-Phospho-L-serine => L-Serine. O-Phospho-L-serine + H2O <=> L-Serine + Orthophosphate (R00582, EC 3.1.3.3). Catalysed by phosphoserine phosphatase: AFA91_27925.

Reaction sequence 2:
Step 1: 5-Amino-6-(1-D-ribitylamino)uracil => 5-Amino-5-(4-hydroxybenzyl)-6-(D-ribitylimino)-5,6-dihydrouracil. 5-Amino-6-(1-D-ribitylamino)uracil + L-Tyrosine + S-Adenosyl-L-methionine <=> 5-Amino-5-(4-hydroxybenzyl)-6-(D-ribitylimino)-5,6-dihydrouracil + Iminoglycine + L-Methionine + 5'-Deoxyadenosine (R12161, EC 2.5.1.147). Catalysed by FO synthase: fbiC (AFA91_14910).
Step 2: 5-Amino-5-(4-hydroxybenzyl)-6-(D-ribitylimino)-5,6-dihydrouracil => 7,8-Didemethyl-8-hydroxy-5-deazariboflavin. 5-Amino-5-(4-hydroxybenzyl)-6-(D-ribitylimino)-5,6-dihydrouracil + S-Adenosyl-L-methionine <=> 7,8-Didemethyl-8-hydroxy-5-deazariboflavin + Ammonia + L-Methionine + 5'-Deoxyadenosine (R12162, EC 4.3.1.32). Catalysed by FO synthase: fbiC.
Step 3: New starting compound: (2S)-2-Phospholactate => (2S)-Lactyl-2-diphospho-5'-guanosine. (2S)-2-Phospholactate + GTP <=> (2S)-Lactyl-2-diphospho-5'-guanosine + Diphosphate (R09397, EC 2.7.7.68). Catalysed by 2-phospho-L-lactate/phosphoenolpyruvate guanylyltransferase: AFA91_27570.
Step 4: (2S)-Lactyl-2-diphospho-5'-guanosine + 7,8-Didemethyl-8-hydroxy-5-deazariboflavin => Coenzyme F420-0. 7,8-Didemethyl-8-hydroxy-5-deazariboflavin + (2S)-Lactyl-2-diphospho-5'-guanosine <=> Coenzyme F420-0 + GMP (R09398, EC 2.7.8.28). Catalysed by LPPG:FO 2-phospho-L-lactate transferase: AFA91_29760.
Step 5: Coenzyme F420-0 => Coenzyme F420-1. Coenzyme F420-0 + GTP + L-Glutamate <=> Coenzyme F420-1 + GDP + Orthophosphate (R09399, EC 6.3.2.31). Catalysed by dehydro coenzyme F420 reductase / coenzyme F420-0:L-glutamate ligase / coenzyme F420-1:gamma-L-glutamate ligase: AFA91_29765.
Step 6: Coenzyme F420-1 => Coenzyme F420. Coenzyme F420-1 + GTP + L-Glutamate <=> Coenzyme F420 + GDP + Orthophosphate (R09400, EC 6.3.2.34). Catalysed by dehydro coenzyme F420 reductase / coenzyme F420-0:L-glutamate ligase / coenzyme F420-1:gamma-L-glutamate ligase: AFA91_29765.

Reaction sequence 3 (genes listed for only part of it):
Step 1: D-Ribulose 5-phosphate + Formaldehyde => D-arabino-Hex-3-ulose 6-phosphate. Reaction R05338. No gene is listed for this step.
Step 2: D-arabino-Hex-3-ulose 6-phosphate => D-Fructose 6-phosphate. Reaction R05339. No gene is listed for this step.
Step 3: D-Fructose 6-phosphate => D-Fructose 1,6-bisphosphate. ATP + D-Fructose 6-phosphate <=> ADP + D-Fructose 1,6-bisphosphate (R00756, EC 2.7.1.11). Catalysed by ATP-dependent phosphofructokinase / diphosphate-dependent phosphofructokinase: AFA91_27700.
Step 4: D-Fructose 1,6-bisphosphate <=> D-Glyceraldehyde 3-phosphate. D-Fructose 1,6-bisphosphate <=> Glycerone phosphate + D-Glyceraldehyde 3-phosphate (R01068, EC 4.1.2.13). Catalysed by fructose-bisphosphate aldolase, class I: AFA91_22270; fructose-bisphosphate aldolase, class II: AFA91_01650, AFA91_09545.

Further reactions:
- Glycine => L-Serine. 5,10-Methylenetetrahydrofolate + Glycine + H2O <=> Tetrahydrofolate + L-Serine (R00945, EC 2.1.2.1). Catalysed by glycine hydroxymethyltransferase: AFA91_14380.
- 2-Phospho-D-glycerate <=> Phosphoenolpyruvate. 2-Phospho-D-glycerate <=> Phosphoenolpyruvate + H2O (R00658, EC 4.2.1.11). Catalysed by enolase 1/2/3: AFA91_13635.
- Phosphoenolpyruvate => Oxaloacetate. Orthophosphate + Oxaloacetate <=> H2O + Phosphoenolpyruvate + CO2 (R00345, EC 4.1.1.31). Catalysed by phosphoenolpyruvate carboxylase: AFA91_24320.
- 5,10-Methylenetetrahydromethanopterin => 5-Methyl-5,6,7,8-tetrahydromethanopterin. 5,10-Methylenetetrahydromethanopterin + Reduced coenzyme F420 <=> 5-Methyl-5,6,7,8-tetrahydromethanopterin + Coenzyme F420 (R04464, EC 1.5.98.2). Catalysed by 5,10-methylenetetrahydromethanopterin reductase: AFA91_08815, AFA91_27215.
- Acetate <=> Acetyl phosphate. ATP + Acetate <=> ADP + Acetyl phosphate (R00315, EC 2.7.2.1). Catalysed by acetate kinase: AFA91_01435.
- Acetyl phosphate <=> Acetyl-CoA. Acetyl-CoA + Orthophosphate <=> CoA + Acetyl phosphate (R00230, EC 2.3.1.8). Catalysed by phosphate acetyltransferase: AFA91_01440.
- Acetate <=> Acetyl-CoA. ATP + Acetate + CoA <=> AMP + Diphosphate + Acetyl-CoA (R00235, EC 6.2.1.1). Catalysed by acetyl-CoA synthetase: AFA91_01790, AFA91_03130, AFA91_09780, AFA91_12420.
- D-Fructose 1,6-bisphosphate => D-Fructose 6-phosphate. D-Fructose 1,6-bisphosphate + H2O <=> D-Fructose 6-phosphate + Orthophosphate (R00762, EC 3.1.3.11). Catalysed by fructose-1,6-bisphosphatase II: AFA91_14430.
- L-Serine => 5,10-Methylenetetrahydromethanopterin. L-Serine + 5,6,7,8-Tetrahydromethanopterin <=> 5,10-Methylenetetrahydromethanopterin + Glycine + H2O (R09099, EC 2.1.2.1). Catalysed by glycine hydroxymethyltransferase: AFA91_14380.
- 2-Phospho-D-glycerate <=> 3-Phospho-D-glycerate (R01518, EC 5.4.2.11). Catalysed by 2,3-bisphosphoglycerate-dependent phosphoglycerate mutase: gpmA (AFA91_00600), AFA91_19425, AFA91_26640.
- Phosphoenolpyruvate => Enolpyruvoyl-2-diphospho-5'-guanosine. Phosphoenolpyruvate + GTP <=> Enolpyruvoyl-2-diphospho-5'-guanosine + Diphosphate (R12646, EC 2.7.7.105). Catalysed by 2-phospho-L-lactate/phosphoenolpyruvate guanylyltransferase: AFA91_27570.
- Enolpyruvoyl-2-diphospho-5'-guanosine + 7,8-Didemethyl-8-hydroxy-5-deazariboflavin => Dehydro coenzyme F420-0. Enolpyruvoyl-2-diphospho-5'-guanosine + 7,8-Didemethyl-8-hydroxy-5-deazariboflavin <=> GMP + Dehydro coenzyme F420-0 (R12648, EC 2.7.8.28). Catalysed by LPPG:FO 2-phospho-L-lactate transferase: AFA91_29760.
- Dehydro coenzyme F420-0 => Coenzyme F420-0. Coenzyme F420-0 + FMN <=> Dehydro coenzyme F420-0 + Reduced FMN (R12720, EC 1.3.8.17). Catalysed by dehydro coenzyme F420 reductase / coenzyme F420-0:L-glutamate ligase / coenzyme F420-1:gamma-L-glutamate ligase: AFA91_29765.
- Formate => CO2. Formate + NAD+ <=> H+ + CO2 + NADH (R00519, EC 1.17.1.9). Catalysed by formate dehydrogenase major subunit: AFA91_07690, AFA91_29670, AFA91_29675; formate dehydrogenase iron-sulfur subunit: AFA91_07685, AFA91_29680; formate dehydrogenase subunit delta: AFA91_07695; formate dehydrogenase subunit gamma: AFA91_07680.
- Formaldehyde => Formate + Methanol. 2 Formaldehyde + H2O <=> Formate + Methanol (R00614, EC 1.2.98.1). Catalysed by formaldehyde dismutase / methanol dehydrogenase: AFA91_03425.
- S-(Hydroxymethyl)glutathione => S-Formylglutathione. S-(Hydroxymethyl)glutathione + NAD+ <=> S-Formylglutathione + NADH + H+ (R06983, EC 1.1.1.284). Catalysed by S-(hydroxymethyl)glutathione dehydrogenase / alcohol dehydrogenase: AFA91_07870, AFA91_11390.
- Methylamine => N-Methyl-L-glutamate. Methylamine + L-Glutamate <=> Ammonia + N-Methyl-L-glutamate (R01586, EC 2.1.1.21). Catalysed by methylamine---glutamate N-methyltransferase subunit A: AFA91_03515; methylamine---glutamate N-methyltransferase subunit B: AFA91_03520; methylamine---glutamate N-methyltransferase subunit C: AFA91_03525.
- Dimethylamine => Methylamine. Dimethylamine + H2O + Electron-transferring flavoprotein <=> Methylamine + Formaldehyde + Reduced electron-transferring flavoprotein (R01588, EC 1.5.8.1). Catalysed by dimethylamine/trimethylamine dehydrogenase: AFA91_30545.
- Trimethylamine => Dimethylamine. Trimethylamine + H2O + Electron-transferring flavoprotein <=> Dimethylamine + Formaldehyde + Reduced electron-transferring flavoprotein (R02511, EC 1.5.8.2). Catalysed by dimethylamine/trimethylamine dehydrogenase: AFA91_30545.

The pathway described above: Methane metabolism - Mycolicibacterium goodii
KEGG pathway mgo00680
Class: Metabolism > Energy metabolism

Modules complete in this genome:
- Serine biosynthesis, glycerate-3P => serine (M00020)
